XMP biosynthesis via de novo pathway in Neoasaia chiangmaiensis

Class: Purine metabolism. Proteins placed by automatic annotation (unreviewed entries).

Sub-pathway: XMP from IMP
Step 1 of 1: IMP dehydrogenase (EC 1.1.1.205). Genes: guaB (A0U93_04785, A0A1U9KU70)
  IMP + NAD(+) + H2O = XMP + NADH + H(+) [RHEA:11708]
